A KEGG organism pathway
Organism: Lactobacillus helsingborgensis (Prokaryotes > Bacteria > Bacilli > Lactobacillus)
Projected from a reference pathway through KEGG orthologs, so not all of it need apply to this organism.

Genes
  DLD54_04620: RNA polymerase sigma factor RpoD [K03086]
  rpoN (DLD54_01675): RNA polymerase sigma-54 factor [K03092]

This pathway is Flagellar assembly - Lactobacillus helsingborgensis.
KEGG pathway lhs02040
Class: Cellular Processes > Cell motility
